Glutathione biosynthesis in Companilactobacillus bobalius DSM 19674

Class: Sulfur metabolism. Proteins placed by automatic annotation (unreviewed entries).

Sub-pathway: glutathione from L-cysteine and L-glutamate
Step 1 of 2: glutamate--cysteine ligase (EC 6.3.2.2). Genes: FC78_GL000007 (A0A0R1KN21)
  L-cysteine + L-glutamate + ATP = gamma-L-glutamyl-L-cysteine + ADP + phosphate + H(+) [RHEA:13285]
